Organism: Frondihabitans australicus. Proteins placed by automatic annotation (unreviewed entries).

Sub-pathway: 1-deoxy-D-xylulose 5-phosphate from D-glyceraldehyde 3-phosphate and pyruvate
Step 1 of 1: 1-deoxy-D-xylulose-5-phosphate synthase (EC 2.2.1.7). Genes: dxs (C8E83_1141, A0A495IE32)
  D-glyceraldehyde 3-phosphate + pyruvate + H(+) = 1-deoxy-D-xylulose 5-phosphate + CO2 [RHEA:12605]

Pathway: 1-deoxy-D-xylulose 5-phosphate biosynthesis (metabolic intermediate biosynthesis) in Frondihabitans australicus.
